XMP biosynthesis via de novo pathway in Oxalicibacterium flavum

Class: Purine metabolism. Proteins placed by automatic annotation (unreviewed entries).

Sub-pathway: XMP from IMP
Step 1 of 1: IMP dehydrogenase (EC 1.1.1.205). Genes: guaB (GCM10007205_10110, A0A8J2UPV2)
  IMP + NAD(+) + H2O = XMP + NADH + H(+) [RHEA:11708]
